# Monobactam biosynthesis - Desulfofarcimen acetoxidans
KEGG pathway dae00261
Organism: Desulfofarcimen acetoxidans (Prokaryotes > Bacteria > Clostridia > Desulfofarcimen)
Genes are placed on KEGG's reference pathway by orthology. The organism may not use every step.
Class: Metabolism > Biosynthesis of other secondary metabolites

Monobactams are beta-lactam antibiotics containing a monocyclic beta-lactam nucleus, which is structurally different from penicillin and cephalosporin core structures with another fused ring. This diagram shows biosynthesis of nocardicin A, a naturally occurring monobactam, via the pentapeptide formed by condensation of L-4-hydroxyphenylglycine (L-pHPG), L-arginine and L-serine. Other naturally occurring monobactams are also shown but the biosynthetic pathway is not yet fully characterized. Sulfazecin and other 3-aminomonobactamic acid derivatives are derived from serine or threonine, and tabtoxinine-beta-lactam is a phytotoxin. Aztreonam, a synthetic monobactam originally isolated as SQ 26,180 from Chromobacterium violaceum, is the first clinically used monobactam.

Reactions:
  L-Aspartate => 4-Phospho-L-aspartate. ATP + L-Aspartate <=> ADP + 4-Phospho-L-aspartate (R00480, EC 2.7.2.4). Catalysed by aspartate kinase: Dtox_2117, Dtox_3165.
  Sulfate => Adenylyl sulfate. ATP + Sulfate <=> Diphosphate + Adenylyl sulfate (R00529, EC 2.7.7.4). Catalysed by sulfate adenylyltransferase: Dtox_3579.
  Pyruvate + L-Aspartate 4-semialdehyde => (2S,4S)-4-Hydroxy-2,3,4,5-tetrahydrodipicolinate. L-Aspartate 4-semialdehyde + Pyruvate <=> (2S,4S)-4-Hydroxy-2,3,4,5-tetrahydrodipicolinate + H2O (R10147, EC 4.3.3.7). Catalysed by 4-hydroxy-tetrahydrodipicolinate synthase: Dtox_3164.
  (2S,4S)-4-Hydroxy-2,3,4,5-tetrahydrodipicolinate => 2,3,4,5-Tetrahydrodipicolinate. 2,3,4,5-Tetrahydrodipicolinate + NAD+ + H2O <=> (2S,4S)-4-Hydroxy-2,3,4,5-tetrahydrodipicolinate + NADH + H+ (R04198, EC 1.17.1.8). Catalysed by 4-hydroxy-tetrahydrodipicolinate reductase: Dtox_3169.
  (2S,4S)-4-Hydroxy-2,3,4,5-tetrahydrodipicolinate => 2,3,4,5-Tetrahydrodipicolinate. 2,3,4,5-Tetrahydrodipicolinate + NADP+ + H2O <=> (2S,4S)-4-Hydroxy-2,3,4,5-tetrahydrodipicolinate + NADPH + H+ (R04199, EC 1.17.1.8). Catalysed by 4-hydroxy-tetrahydrodipicolinate reductase: Dtox_3169.

Other genes on the map:
  Dtox_3166: aspartate-semialdehyde dehydrogenase [K00133; EC 1.2.1.11]

Compounds on the reference map, across all species:
S-Adenosyl-L-methionine; Pyruvate; L-Aspartate; Sulfate; L-Arginine; L-Serine; L-Tyrosine; L-Threonine; Adenylyl sulfate; L-Aspartate 4-semialdehyde; Isonocardicin A; 3-(4-Hydroxyphenyl)pyruvate; Nocardicin E; Nocardicin A; 4-Phospho-L-aspartate; (S)-4-Hydroxymandelate; 4-Hydroxyphenylglyoxylate; 2,3,4,5-Tetrahydrodipicolinate; N-Acetyl-L-2-amino-6-oxopimelate; L-4-Hydroxyphenylglycine; SQ 26180; Nocardicin C; Isonocardicin C; Nocardicin G; (2S,4S)-4-Hydroxy-2,3,4,5-tetrahydrodipicolinate; C20911; C20912; C20913; C20914; C20915; C20916; Tabtoxin; Tabtoxinine-beta-lactam; Isotabtoxin; Tabtoxinine-delta-lactam; N1-Acetyl-tabtoxinine-beta-lactam; Sulfazecin; MM 42842; 3alpha-Hydroxy-3-aminoacylmonobactamic acid

Related pathways:
  Alanine, aspartate and glutamate metabolism; Glycine, serine and threonine metabolism; Lysine biosynthesis; Phenylalanine, tyrosine and tryptophan biosynthesis
